Organism: Paenibacillus riograndensis. Proteins placed by automatic annotation (unreviewed entries).

Sub-pathway: D-alanine from L-alanine
Step 1 of 1: alanine racemase (EC 5.1.1.1). Genes: AMQ84_23135 (A0A132TPZ3)
  L-alanine = D-alanine [RHEA:20249]

Pathway: D-alanine biosynthesis (amino-acid biosynthesis) in Paenibacillus riograndensis.
